MapMan bin: Protein biosynthesis > translation initiation > Pre-Initiation Complex (PIC) module > eIF2 Met-tRNA binding factor activity > eIF2B GDP recycling complex > component eIF2B-alpha
Species: Oryza sativa Japonica Group
Database: MapMan bin assignment (MapMan store resource 541)
Identifier: 17.3.1.2.4.1
Parent bin: Protein biosynthesis > translation initiation > Pre-Initiation Complex (PIC) module > eIF2 Met-tRNA binding factor activity > eIF2B GDP recycling complex

Genes assigned to this bin (1):
- LOC4352258 (uncharacterized LOC4352258)
